# RNA processing > RNA modification > pseudouridylation

Organism: Olea europaea
Source: MapMan bin assignment (PLAZA 5.0)

RNA processing > RNA modification > pseudouridylation > tRNA pseudouridine synthase (TruA) (6):
Oeu021025.1 Oeu036951.3 Oeu064602.3 Oeu021477.1 Oeu053188.1 Oeu022711.1

RNA processing > RNA modification > pseudouridylation > tRNA pseudouridine synthase (TruB) (3):
Oeu018153.1, Oeu023268.1, Oeu054631.1

RNA processing > RNA modification > pseudouridylation > tRNA pseudouridine synthase (TruD) (1):
Oeu060673.3

RNA processing > RNA modification > pseudouridylation > dual-specificity tRNA/rRNA pseudouridine synthase (RluA) (6):
Oeu013752.1, Oeu014023.1, Oeu020149.1, Oeu033855.1, Oeu041540.1, Oeu061128.1

Identifier: 16.5.3
Parent bin: RNA processing > RNA modification
Child terms with annotated genes: RNA processing > RNA modification > pseudouridylation > tRNA pseudouridine synthase (TruA) (6); RNA processing > RNA modification > pseudouridylation > tRNA pseudouridine synthase (TruB) (3); RNA processing > RNA modification > pseudouridylation > tRNA pseudouridine synthase (TruD) (1); RNA processing > RNA modification > pseudouridylation > dual-specificity tRNA/rRNA pseudouridine synthase (RluA) (6)
